Organism: Adhaeribacter pallidiroseus. Proteins placed by automatic annotation (unreviewed entries).

Sub-pathway: malonyl-CoA from acetyl-CoA
Step 1 of 1: biotin carboxylase (EC 6.3.4.14). Genes: accC (AHMF7616_01603, A0A369QE56)
  N(6)-biotinyl-L-lysyl-[protein] + hydrogencarbonate + ATP = N(6)-carboxybiotinyl-L-lysyl-[protein] + ADP + phosphate + H(+) [RHEA:13501]
Step 1 of 1: acetyl-CoA carboxytransferase (EC 2.1.3.15). Genes: accA (AHMF7616_01865, A0A369QEX5)
  N(6)-carboxybiotinyl-L-lysyl-[protein] + acetyl-CoA = N(6)-biotinyl-L-lysyl-[protein] + malonyl-CoA [RHEA:54728]

Not placed at a step:
Other members. Genes: pycA (AHMF7616_01655, A0A369QHK0)

Pathway: malonyl-CoA biosynthesis (lipid metabolism) in Adhaeribacter pallidiroseus.
